Organism: Geotrichum candidum. Proteins placed by automatic annotation (unreviewed entries).

Member: glycogen(starch) synthase (EC 2.4.1.11). Genes: BN980_GECA01s03904g (A0A0J9X3J5), BN980_GECA02s00659g (A0A0J9X3S8)
  [(1->4)-alpha-D-glucosyl](n) + UDP-alpha-D-glucose = [(1->4)-alpha-D-glucosyl](n+1) + UDP + H(+) [RHEA:18549]
Other members. Genes: BN980_GECA08s00274g (A0A0J9XAK6)

Pathway: glycogen biosynthesis (glycan biosynthesis) in Geotrichum candidum.
